MapMan bin: Cytoskeleton organisation > microfilament network > actin polymerisation > actin capping protein heterodimer
Species: Brassica oleracea
Database: MapMan bin assignment (PLAZA 5.0)
Identifier: 20.2.2.7
Parent bin: Cytoskeleton organisation > microfilament network > actin polymerisation
Child terms with annotated genes: Cytoskeleton organisation > microfilament network > actin polymerisation > actin capping protein heterodimer > component alpha (2); Cytoskeleton organisation > microfilament network > actin polymerisation > actin capping protein heterodimer > component beta (1)

Cytoskeleton organisation > microfilament network > actin polymerisation > actin capping protein heterodimer > component alpha (2):
BolC1t05691H BolC3t16437H

Cytoskeleton organisation > microfilament network > actin polymerisation > actin capping protein heterodimer > component beta (1):
BolC6t39637H
